# Cytoskeleton organisation > microfilament network > actin polymerisation > Arp2/3 actin polymerization initiation complex

Organism: Solanum lycopersicum
Source: MapMan bin assignment (PLAZA 5.0)

Cytoskeleton organisation > microfilament network > actin polymerisation > Arp2/3 actin polymerization initiation complex > component Arp2 (1):
- LOC101263559 (actin-related protein 2)

Cytoskeleton organisation > microfilament network > actin polymerisation > Arp2/3 actin polymerization initiation complex > component Arp3 (2):
- LOC101250599 (actin-related protein 3)
- LOC101252768 (actin-related protein 3)

Cytoskeleton organisation > microfilament network > actin polymerisation > Arp2/3 actin polymerization initiation complex > component ArpC1 (1):
LOC101245162

Cytoskeleton organisation > microfilament network > actin polymerisation > Arp2/3 actin polymerization initiation complex > component ArpC2 (2):
LOC101263574 LOC101261659

Cytoskeleton organisation > microfilament network > actin polymerisation > Arp2/3 actin polymerization initiation complex > component ArpC3 (2):
- LOC101260446 (actin-related protein 2/3 complex subunit 3)
- Solyc02g014540.3

Cytoskeleton organisation > microfilament network > actin polymerisation > Arp2/3 actin polymerization initiation complex > component ArpC4 (1):
LOC101260916

Cytoskeleton organisation > microfilament network > actin polymerisation > Arp2/3 actin polymerization initiation complex > component ArpC5 (1):
LOC101261066

Identifier: 20.2.2.1
Parent bin: Cytoskeleton organisation > microfilament network > actin polymerisation
Child terms with annotated genes: Cytoskeleton organisation > microfilament network > actin polymerisation > Arp2/3 actin polymerization initiation complex > component Arp2 (1); Cytoskeleton organisation > microfilament network > actin polymerisation > Arp2/3 actin polymerization initiation complex > component Arp3 (2); Cytoskeleton organisation > microfilament network > actin polymerisation > Arp2/3 actin polymerization initiation complex > component ArpC1 (1); Cytoskeleton organisation > microfilament network > actin polymerisation > Arp2/3 actin polymerization initiation complex > component ArpC2 (2); Cytoskeleton organisation > microfilament network > actin polymerisation > Arp2/3 actin polymerization initiation complex > component ArpC3 (2); Cytoskeleton organisation > microfilament network > actin polymerisation > Arp2/3 actin polymerization initiation complex > component ArpC4 (1); Cytoskeleton organisation > microfilament network > actin polymerisation > Arp2/3 actin polymerization initiation complex > component ArpC5 (1)
